S-adenosyl-L-methionine biosynthesis in Treponema porcinum

Class: Amino-acid biosynthesis. Proteins placed by automatic annotation (unreviewed entries).

Sub-pathway: S-adenosyl-L-methionine from L-methionine
Step 1 of 1: methionine adenosyltransferase (EC 2.5.1.6). Genes: metK (SAMN02745149_00096, A0A1T4JHF4)
  L-methionine + ATP + H2O = S-adenosyl-L-methionine + phosphate + diphosphate [RHEA:21080]
